# alpha-Linolenic acid metabolism - Streptomyces violaceoruber
KEGG pathway svu00592
Organism: Streptomyces violaceoruber (Prokaryotes > Bacteria > Actinomycetota > Streptomyces)
Projected from a reference pathway through KEGG orthologs, so not all of it need apply to this organism.
Class: Metabolism > Lipid metabolism

Reactions
- OPC8-CoA => trans-2-Enoyl-OPC8-CoA. OPC8-CoA + FAD <=> trans-2-Enoyl-OPC8-CoA + FADH2 (R07888, EC 1.3.3.6). Catalysed by acyl-CoA oxidase: B1H20_01480, B1H20_02640.
- 3-Oxo-OPC8-CoA => OPC6-CoA. OPC6-CoA + Acetyl-CoA <=> CoA + 3-Oxo-OPC8-CoA (R07891, EC 2.3.1.16). Catalysed by acetyl-CoA acyltransferase: B1H20_06965, B1H20_08435, B1H20_08565, B1H20_28545.
- OPC6-CoA => trans-2-Enoyl-OPC6-CoA. OPC6-CoA + FAD <=> trans-2-Enoyl-OPC6-CoA + FADH2 (R07892, EC 1.3.3.6). Catalysed by acyl-CoA oxidase: B1H20_01480, B1H20_02640.
- 3-Oxo-OPC6-CoA => OPC4-CoA. OPC4-CoA + Acetyl-CoA <=> CoA + 3-Oxo-OPC6-CoA (R07895, EC 2.3.1.16). Catalysed by acetyl-CoA acyltransferase: B1H20_06965, B1H20_08435, B1H20_08565, B1H20_28545.
- OPC4-CoA => trans-2-Enoyl-OPC4-CoA. OPC4-CoA + FAD <=> trans-2-Enoyl-OPC4-CoA + FADH2 (R07896, EC 1.3.3.6). Catalysed by acyl-CoA oxidase: B1H20_01480, B1H20_02640.
- 3-Oxo-OPC4-CoA => (+)-7-Isojasmonic acid CoA. (+)-7-Isojasmonic acid CoA + Acetyl-CoA <=> CoA + 3-Oxo-OPC4-CoA (R07899, EC 2.3.1.16). Catalysed by acetyl-CoA acyltransferase: B1H20_06965, B1H20_08435, B1H20_08565, B1H20_28545.
